G1 phase

Organism: Solanum tuberosum
Source: Plant Reactome R-STU-9640760

Inferred computationally, by protein orthology, from the curated rice pathway; names of forms and residue numbers follow that pathway's proteins.

Part of: Mitosis

Steps (the source gives no order; links and order are inferred where one step's product is used by another):

Reaction 1: Activation of CDK-activating kinase
Reaction: LOC102591981 + Homologues of CycH-1 -> CAK:CycH-1
Takes place in: nucleoplasm
Where:
  Homologues of CycH-1 = any of PGSC0003DMG400024698, LOC102603534
  CAK:CycH-1 = complex of LOC102591981, Homologues of CycH-1
Next: step 3

Reaction 2: Formation of partially active CDKA:CycD complex
Reaction: Homologues of CDKA-1 + CycD -> CDKA:CycD
Takes place in: nucleoplasm
Where:
  Homologues of CDKA-1 = any of PGSC0003DMG400030115, LOC102598342, LOC102582575
  CycD = any of LOC102605668, Homologues of CycD3-2, Homologues of CycD4-1
  Homologues of CycD3-2 = any of PGSC0003DMG400025868, PGSC0003DMG400008001, PGSC0003DMG400012007, LOC102583812, PGSC0003DMG400024984
  Homologues of CycD4-1 = any of LOC102587746, LOC102581106, LOC102585701, LOC102600091
  CDKA:CycD = complex of Homologues of CDKA-1, CycD
Next: step 3, step 4

Reaction 3: Formation of active Phospho-CDKA:CycD complex
Reaction: CDKA:CycD + ATP -> Phospho-CDKA:CycD + ADP
Takes place in: nucleoplasm
Enzyme or catalyst: CAK:CycH-1, cyclin-dependent protein serine/threonine kinase activity (EC 2.7.11.22)
Where:
  Phospho-CDKA:CycD = complex of CycD, Homologues of Phospho-CDKA-1
  Homologues of Phospho-CDKA-1 = any of phospho-PGSC0003DMG400030115, phospho-PGSC0003DMG400029305 (LOC102598342), phospho-PGSC0003DMG400018558 (LOC102582575)
  phospho-PGSC0003DMG400030115: with phosphorylated residue
  phospho-PGSC0003DMG400029305 (LOC102598342): with phosphorylated residue
  phospho-PGSC0003DMG400018558 (LOC102582575): with phosphorylated residue

Reaction 4: Inactivation of CDKA:CycD complex by binding of CDK inhibitors
Reaction: LOC102584538 + CDKA:CycD -> CDKA:CycD:KRP
Takes place in: nucleoplasm
Where:
  CDKA:CycD:KRP = complex of LOC102584538, CDKA:CycD

Members (17): LOC102581106, LOC102582575, LOC102583812, LOC102584538, LOC102585701, LOC102587746, LOC102591981, LOC102598342, LOC102600091, LOC102603534, LOC102605668, PGSC0003DMG400008001, PGSC0003DMG400012007, PGSC0003DMG400024698, PGSC0003DMG400024984, PGSC0003DMG400025868, PGSC0003DMG400030115